One subsystem of Gemmobacter-aquarius (paromita98/RECONSTRUCTION-OF-GENOME-SCALE-METABOLIC-MODEL), a genome-scale metabolic model of Paragemmobacter aquarius: 26 reactions and 1 gene.

1. Glycerol:NAD+ oxidoreductase, EC 1.1.1.21, 1.1.1.139
   NAD + Glycerol ⇌ H+ + NADH + D-Glyceraldehyde  (cytosol)
   Genes: NZ_CP028918_1_2975306_2974503

2. Glycerol:NADP+ oxidoreductase, EC 1.1.1.21, 1.1.1.139
   NADP + Glycerol ⇌ H+ + NADPH + D-Glyceraldehyde  (cytosol)
   Genes: NZ_CP028918_1_2975306_2974503

3. Xylitol:NADP+ oxidoreductase, EC 1.1.1.21, 1.1.1.139
   NADP + Xylitol ⇌ H+ + NADPH + Xylose  (cytosol)
   Genes: NZ_CP028918_1_2975306_2974503

4. L-Arabitol:NAD+ 1-oxidoreductase, EC 1.1.1.21, 1.1.1.139
   NAD + L-Lyxitol ⇌ H+ + NADH + L-Arabinose  (cytosol)
   Genes: NZ_CP028918_1_2975306_2974503

5. L-Arabitol:NADP+ 1-oxidoreductase, EC 1.1.1.21, 1.1.1.139
   NADP + L-Lyxitol ⇌ H+ + NADPH + L-Arabinose  (cytosol)
   Genes: NZ_CP028918_1_2975306_2974503

6. D-Glucitol:NADP+ 1-oxidoreductase, EC 1.1.1.21, 1.1.1.139
   NADP + Sorbitol ⇌ H+ + D-Glucose + NADPH  (cytosol)
   Genes: NZ_CP028918_1_2975306_2974503

7. Propane-1,2-diol:NAD+ 1-oxidoreductase, EC 1.1.1.21, 1.1.1.139
   NADP + 1,2-Propanediol ⇌ H+ + NADPH + Lactaldehyde  (cytosol)
   Genes: NZ_CP028918_1_2975306_2974503

8. Lactaldehyde:NAD+ 1-oxidoreductase, EC 1.1.1.21, 1.1.1.139
   NAD + Lactaldehyde ⇌ H+ + NADH + 2-Oxopropanal  (cytosol)
   Genes: NZ_CP028918_1_2975306_2974503

9. (R)-Lactaldehyde:NAD+ oxidoreductase, EC 1.1.1.21, 1.1.1.139
   NAD + D-Lactaldehyde ⇌ H+ + NADH + 2-Oxopropanal  (cytosol)
   Genes: NZ_CP028918_1_2975306_2974503

10. Lactaldehyde:NAD+ 1-oxidoreductase, EC 1.1.1.21, 1.1.1.139
   NAD + L-Lactaldehyde ⇌ H+ + NADH + 2-Oxopropanal  (cytosol)
   Genes: NZ_CP028918_1_2975306_2974503

11. Alditol:NAD+ 1-oxidoreductase, EC 1.1.1.21, 1.1.1.139
   NAD + Alditol ⇌ H+ + NADH + Aldose  (cytosol)
   Genes: NZ_CP028918_1_2975306_2974503

12. Alditol:NADP+ 1-oxidoreductase, EC 1.1.1.21, 1.1.1.139
   NADP + Alditol ⇌ H+ + NADPH + Aldose  (cytosol)
   Genes: NZ_CP028918_1_2975306_2974503

13. galactitol:NAD+ 1-oxidoreductase, EC 1.1.1.21, 1.1.1.139
   H+ + NADH + Galactose ⇌ NAD + Dulcose  (cytosol)
   Genes: NZ_CP028918_1_2975306_2974503

14. galactitol:NADP+ 1-oxidoreductase, EC 1.1.1.21, 1.1.1.139
   H+ + NADPH + Galactose ⇌ NADP + Dulcose  (cytosol)
   Genes: NZ_CP028918_1_2975306_2974503

15. galactitol:NAD+ 1-oxidoreductase, EC 1.1.1.21, 1.1.1.139
   H+ + NADH + beta D-Galactose ⇌ NAD + Dulcose  (cytosol)
   Genes: NZ_CP028918_1_2975306_2974503

16. galactitol:NAD+ 1-oxidoreductase, EC 1.1.1.21, 1.1.1.139
   H+ + NADH + alpha-D-Galactose ⇌ NAD + Dulcose  (cytosol)
   Genes: NZ_CP028918_1_2975306_2974503

17. galactitol:NADP+ 1-oxidoreductase, EC 1.1.1.21, 1.1.1.139
   H+ + NADPH + beta D-Galactose ⇌ NADP + Dulcose  (cytosol)
   Genes: NZ_CP028918_1_2975306_2974503

18. galactitol:NADP+ 1-oxidoreductase, EC 1.1.1.21, 1.1.1.139
   H+ + NADPH + alpha-D-Galactose ⇌ NADP + Dulcose  (cytosol)
   Genes: NZ_CP028918_1_2975306_2974503

19. xylitol:NADP+ oxidoreductase, EC 1.1.1.21, 1.1.1.139
   NADP + Xylitol ⇌ H+ + NADPH + alpha-D-Xylose  (cytosol)
   Genes: NZ_CP028918_1_2975306_2974503

20. xylitol:NADP+ oxidoreductase, EC 1.1.1.21, 1.1.1.139
   NADP + Xylitol ⇌ H+ + NADPH + beta-D-Xylose  (cytosol)
   Genes: NZ_CP028918_1_2975306_2974503

21. L-Arabitol:NAD+ 1-oxidoreductase, EC 1.1.1.21, 1.1.1.139
   NAD + L-Lyxitol ⇌ H+ + NADH + beta-L-Arabinose  (cytosol)
   Genes: NZ_CP028918_1_2975306_2974503

22. L-Arabitol:NADP+ 1-oxidoreductase, EC 1.1.1.21, 1.1.1.139
   NADP + L-Lyxitol ⇌ H+ + NADPH + beta-L-Arabinose  (cytosol)
   Genes: NZ_CP028918_1_2975306_2974503

23. L-Arabitol:NAD+ 1-oxidoreductase, EC 1.1.1.21, 1.1.1.139
   NAD + L-Lyxitol ⇌ H+ + NADH + alpha-L-Arabinose  (cytosol)
   Genes: NZ_CP028918_1_2975306_2974503

24. L-Arabitol:NADP+ 1-oxidoreductase, EC 1.1.1.21, 1.1.1.139
   NADP + L-Lyxitol ⇌ H+ + NADPH + alpha-L-Arabinose  (cytosol)
   Genes: NZ_CP028918_1_2975306_2974503

25. Propane-1,2-diol:NAD+ 1-oxidoreductase, EC 1.1.1.21, 1.1.1.139
   NADP + (2S)-propane-1,2-diol ⇌ H+ + NADPH + L-Lactaldehyde  (cytosol)
   Genes: NZ_CP028918_1_2975306_2974503

26. Propane-1,2-diol:NAD+ 1-oxidoreductase, EC 1.1.1.21, 1.1.1.139
   NADP + (R)-1,2-Propanediol ⇌ H+ + NADPH + D-Lactaldehyde  (cytosol)
   Genes: NZ_CP028918_1_2975306_2974503

Subsystem: D-galactose degradation IV